# Biotin metabolism - Ignicoccus hospitalis
KEGG pathway iho00780
Organism: Ignicoccus hospitalis (Prokaryotes > Archaea > Thermoproteota > Ignicoccus)
Derived from the reference map by orthology, which does not show that the pathway is active here.
Class: Metabolism > Metabolism of cofactors and vitamins

[Reactions]
- 3-Ketoglutaryl-[acp] methyl ester => 3-Hydroxyglutaryl-[acp] methyl ester. 3-Ketoglutaryl-[acp] methyl ester + NADPH + H+ <=> 3-Hydroxyglutaryl-[acp] methyl ester + NADP+ (R10116, EC 1.1.1.100). Catalysed by 3-oxoacyl-[acyl-carrier protein] reductase: Igni_1036.
- 3-Ketopimeloyl-[acp] methyl ester => 3-Hydroxypimeloyl-[acp] methyl ester. 3-Ketopimeloyl-[acp] methyl ester + NADPH + H+ <=> 3-Hydroxypimeloyl-[acp] methyl ester + NADP+ (R10120, EC 1.1.1.100). Catalysed by 3-oxoacyl-[acyl-carrier protein] reductase: Igni_1036.
